# Lipoarabinomannan (LAM) biosynthesis - Mycobacterium avium 104
KEGG pathway mav00571
Organism: Mycobacterium avium 104 (Prokaryotes > Bacteria > Actinomycetota > Mycobacterium)
The steps and any description are KEGG's general ones. This genome's genes are matched to them by orthology.
Class: Metabolism > Glycan biosynthesis and metabolism

Lipoarabinomannan (LAM), as well as structurally related lipomannan (LM) and phosphatidylinositol mannosides (PIMs), are major glycolipids found on the mycobacterial cell wall. LAM is synthesized from phosphatidylinositol (PI) and in a biochemical pathway of PI => PIMs => LM =>LAM. Structually, LAM and LM are an extension of PIMs containing an alpha1,6-linked mannan core with alpha1,2-monomannose side chains. The mannan core of LAM is in turn arabinosylated by a linear alpha1,5-linked Araf backbone, punctutated by alpha1,3-linked branching. LAM can be substituted by several capping motifs, which determine the ability of LAM to modulate the immune response through the interaction with different receptors containing C-type lectins (map04625). It has been shown that the immunomodulatory properties of LAM and related glycolipids contribute to the survival of Mycobacteriaum tuberculosis, the causative agent of tuberculosis (map05152).

Reactions
Tetraacylated phosphatidyl-myo-inositol dimannoside => Tetraacylated phosphatidyl-myo-inositol trimannoside. GDP-D-mannose + Tetraacylated phosphatidyl-myo-inositol dimannoside <=> GDP + Tetraacylated phosphatidyl-myo-inositol trimannoside (R11995, EC 2.4.1.-). Catalysed by alpha-1,6-mannosyltransferase: MAV_2143.
beta-D-Mannosylphosphodecaprenol + Triacylated phosphatidyl-myo-inositol tetramannoside => Triacylated phosphatidyl-myo-inositol pentamannoside. beta-D-Mannosylphosphodecaprenol + Triacylated phosphatidyl-myo-inositol tetramannoside <=> Decaprenol phosphate + Triacylated phosphatidyl-myo-inositol pentamannoside (R11997, EC 2.4.1.-). Catalysed by alpha-1,2-mannosyltransferase: MAV_1298.
beta-D-Mannosylphosphodecaprenol + Tetraacylated phosphatidyl-myo-inositol tetramannoside => Tetraacylated phosphatidyl-myo-inositol pentamannoside. beta-D-Mannosylphosphodecaprenol + Tetraacylated phosphatidyl-myo-inositol tetramannoside <=> Decaprenol phosphate + Tetraacylated phosphatidyl-myo-inositol pentamannoside (R11998, EC 2.4.1.-). Catalysed by alpha-1,2-mannosyltransferase: MAV_1298.
GDP-D-mannose + 1-Phosphatidyl-D-myo-inositol => Phosphatidyl-myo-inositol monomannoside. GDP-D-mannose + 1-Phosphatidyl-D-myo-inositol <=> GDP + Phosphatidyl-myo-inositol monomannoside (R12038, EC 2.4.1.345). Catalysed by phosphatidyl-myo-inositol alpha-mannosyltransferase: MAV_3486.
Phosphatidyl-myo-inositol monomannoside => Triacylated phosphatidyl-myo-inositol monomannoside. Acyl-CoA + Phosphatidyl-myo-inositol monomannoside <=> CoA + Triacylated phosphatidyl-myo-inositol monomannoside (R12039, EC 2.3.1.265). Catalysed by phosphatidylinositol dimannoside acyltransferase: MAV_3487.
Triacylated phosphatidyl-myo-inositol monomannoside => Triacylated phosphatidyl-myo-inositol dimannoside. GDP-D-mannose + Triacylated phosphatidyl-myo-inositol monomannoside <=> GDP + Triacylated phosphatidyl-myo-inositol dimannoside (R12041, EC 2.4.1.346). Catalysed by phosphatidyl-myo-inositol dimannoside synthase: MAV_2306.
Triacylated phosphatidyl-myo-inositol dimannoside => Triacylated phosphatidyl-myo-inositol trimannoside. GDP-D-mannose + Triacylated phosphatidyl-myo-inositol dimannoside <=> GDP + Triacylated phosphatidyl-myo-inositol trimannoside (R11994, EC 2.4.1.-). Catalysed by alpha-1,6-mannosyltransferase: MAV_2143.
Phosphatidyl-myo-inositol monomannoside => Phosphatidyl-myo-inositol dimannoside. GDP-D-mannose + Phosphatidyl-myo-inositol monomannoside <=> GDP + Phosphatidyl-myo-inositol dimannoside (R12040, EC 2.4.1.346). Catalysed by phosphatidyl-myo-inositol dimannoside synthase: MAV_2306.
Phosphatidyl-myo-inositol dimannoside => Triacylated phosphatidyl-myo-inositol dimannoside. Acyl-CoA + Phosphatidyl-myo-inositol dimannoside <=> CoA + Triacylated phosphatidyl-myo-inositol dimannoside (R12042, EC 2.3.1.265). Catalysed by phosphatidylinositol dimannoside acyltransferase: MAV_3487.

Other genes on the map
MAV_3138: conserved hypothetical protein [K14340; EC 2.4.1.-]
MAV_4843: conserved hypothetical protein [K14340; EC 2.4.1.-]
MAV_2319: possible conserved integral membrane protein [K14337; EC 2.4.1.-]
MAV_3320: conserved hypothetical protein [K14339; EC 2.4.1.-]
MAV_2312: conserved hypothetical protein [K13671; EC 2.4.1.-]
MAV_0229: probable arabinosyltransferase A [K11387; EC 2.4.2.-]
MAV_0212: conserved hypothetical protein [K13687; EC 2.4.2.-]
MAV_3565: conserved hypothetical protein [K16647; EC 2.4.2.47]
MAV_4923: conserved hypothetical protein [K16648; EC 2.4.2.-]
MAV_4603: integral membrane protein [K23176]
